Organism: Candidatus Sulfurimonas marisnigri. Proteins placed by automatic annotation (unreviewed entries).

Sub-pathway: L-cysteine from L-serine
Step 2 of 2: cysteine synthase (EC 2.5.1.47). Genes: cysK (HUE87_01965, A0A7S7RQV5)
  O-acetyl-L-serine + hydrogen sulfide = L-cysteine + acetate [RHEA:14829]

Pathway: L-cysteine biosynthesis (amino-acid biosynthesis) in Candidatus Sulfurimonas marisnigri.
